Organism: Fusobacterium hominis. Proteins placed by automatic annotation (unreviewed entries).

Sub-pathway: AMP from IMP
Step 1 of 2: adenylosuccinate synthase (EC 6.3.4.4). Genes: purA (H9Q81_05555, A0A7G9GUH4)
  IMP + L-aspartate + GTP = N(6)-(1,2-dicarboxyethyl)-AMP + GDP + phosphate + 2 H(+) [RHEA:15753]
Step 2 of 2: adenylosuccinate lyase (EC 4.3.2.2). Genes: H9Q81_06805 (A0A7G9GV49)
  (2S)-2-[5-amino-1-(5-phospho-beta-D-ribosyl)imidazole-4-carboxamido]succinate = 5-amino-1-(5-phospho-beta-D-ribosyl)imidazole-4-carboxamide + fumarate [RHEA:23920]
  N(6)-(1,2-dicarboxyethyl)-AMP = fumarate + AMP [RHEA:16853]

Pathway: AMP biosynthesis via de novo pathway (purine metabolism) in Fusobacterium hominis.
